Organism: Cucumis sativus
Source: PlantRegMap
Method: promoter scan with the factor's binding motif, no further support

Genes with the motif in their promoter (234):
Cucsa.327650, Cucsa.032600, Cucsa.307760, Cucsa.272270, Cucsa.048610, Cucsa.116780, Cucsa.351030, Cucsa.074500, Cucsa.029570, Cucsa.078410, Cucsa.032830, Cucsa.058630, Cucsa.163090, Cucsa.310700, Cucsa.245820, Cucsa.012210, Cucsa.284400, Cucsa.063160, Cucsa.129520, Cucsa.098140, Cucsa.048770, Cucsa.303990, Cucsa.118700, Cucsa.178230, Cucsa.391970,
Cucsa.280220, Cucsa.252160, Cucsa.337140, Cucsa.394010, Cucsa.322620, Cucsa.311430, Cucsa.263420, Cucsa.083470, Cucsa.192650, Cucsa.311180, Cucsa.322770, Cucsa.299640, Cucsa.020800, Cucsa.284490, Cucsa.162270, Cucsa.146980, Cucsa.357870, Cucsa.124180, Cucsa.173580, Cucsa.165800, Cucsa.283580, Cucsa.224870, Cucsa.277230, Cucsa.040370, Cucsa.058290,
Cucsa.047040, Cucsa.098860, Cucsa.386750, Cucsa.091310, Cucsa.226920, Cucsa.170820, Cucsa.058480, Cucsa.299770, Cucsa.097360, Cucsa.144270, Cucsa.042830, Cucsa.162790, Cucsa.323330, Cucsa.039500, Cucsa.152000, Cucsa.362100, Cucsa.154500, Cucsa.285340, Cucsa.137610, Cucsa.245680, Cucsa.254690, Cucsa.113220, Cucsa.032570, Cucsa.362800, Cucsa.360190,
Cucsa.118410, Cucsa.192220, Cucsa.352160, Cucsa.307140, Cucsa.175400, Cucsa.090900, Cucsa.108520, Cucsa.084820, Cucsa.180140, Cucsa.046120, Cucsa.108690, Cucsa.179660, Cucsa.078850, Cucsa.170730, Cucsa.102870, Cucsa.095040, Cucsa.381750, Cucsa.383690, Cucsa.248450, Cucsa.366890, Cucsa.062930, Cucsa.175440, Cucsa.123400, Cucsa.331980, Cucsa.114980,
Cucsa.311660, Cucsa.118200, Cucsa.067550, Cucsa.172080, Cucsa.192190, Cucsa.067210, Cucsa.107330, Cucsa.218250, Cucsa.196900, Cucsa.046540, Cucsa.161440, Cucsa.385150, Cucsa.244480, Cucsa.038540, Cucsa.397990, Cucsa.236060, Cucsa.012690, Cucsa.130690, Cucsa.164590, Cucsa.359130, Cucsa.156940, Cucsa.088400, Cucsa.359350, Cucsa.329260, Cucsa.259770,
Cucsa.245890, Cucsa.019260, Cucsa.093370, Cucsa.198520, Cucsa.065720, Cucsa.204630, Cucsa.132030, Cucsa.119300, Cucsa.029890, Cucsa.258940, Cucsa.145120, Cucsa.309000, Cucsa.066910, Cucsa.227400, Cucsa.241230, Cucsa.360260, Cucsa.072770, Cucsa.382190, Cucsa.178410, Cucsa.074590, Cucsa.236940, Cucsa.066780, Cucsa.395660, Cucsa.094960, Cucsa.011360,
Cucsa.184500, Cucsa.142390, Cucsa.331840, Cucsa.033020, Cucsa.136120, Cucsa.164360, Cucsa.260940, Cucsa.232510, Cucsa.341090, Cucsa.045320, Cucsa.102330, Cucsa.346310, Cucsa.182140, Cucsa.103090, Cucsa.250500, Cucsa.232640, Cucsa.299650, Cucsa.228270, Cucsa.218900, Cucsa.266970, Cucsa.113480, Cucsa.244490, Cucsa.312110, Cucsa.158440, Cucsa.309460,
Cucsa.341490, Cucsa.053530, Cucsa.092550, Cucsa.029820, Cucsa.398110, Cucsa.090020, Cucsa.272410, Cucsa.287220, Cucsa.173190, Cucsa.091740, Cucsa.147970, Cucsa.209330, Cucsa.338840, Cucsa.212370, Cucsa.100110, Cucsa.184340, Cucsa.144260, Cucsa.240830, Cucsa.317690, Cucsa.381800, Cucsa.360160, Cucsa.065600, Cucsa.251900, Cucsa.125410, Cucsa.197510,
Cucsa.301500, Cucsa.123550, Cucsa.256340, Cucsa.025130, Cucsa.296050, Cucsa.103190, Cucsa.261730, Cucsa.363660, Cucsa.172070, Cucsa.129690, Cucsa.142140, Cucsa.098700, Cucsa.109810, Cucsa.342970, Cucsa.180720, Cucsa.144310, Cucsa.160690, Cucsa.256220, Cucsa.167210, Cucsa.192660, Cucsa.285780, Cucsa.099200, Cucsa.200160, Cucsa.161820, Cucsa.352810,
Cucsa.172190, Cucsa.205630, Cucsa.099690, Cucsa.091300, Cucsa.075490, Cucsa.178420, Cucsa.163650, Cucsa.081190, Cucsa.192210

Regulon: Cucsa.260270 targets
